Enterobactin biosynthesis in Vibrio nigripulchritudo

Class: Siderophore biosynthesis. Proteins placed by automatic annotation (unreviewed entries).

Member. Genes: VIBNI_B0631 (U4KGJ6)
  apo-[peptidyl-carrier protein] + CoA = holo-[peptidyl-carrier protein] + adenosine 3',5'-bisphosphate + H(+) [RHEA:46228]
  apo-[aryl-carrier protein] + CoA = holo-[aryl-carrier protein] + adenosine 3',5'-bisphosphate + H(+) [RHEA:48404]
